Lachancea_fermentati (Yeast-Species-GEMs, models): Fatty acid elongation
Organism: Lachancea fermentati
22 reactions and 5 genes.

reaction | equation | compartment | EC | gene rule | PMID
enoyl-ACP reductase (butanoyl-ACP) | H+ + NADPH + trans-but-2-enoyl-ACP -> NADP(+) + butanoyl-ACP | mitochondrion | 1.3.1.104 | A0A1G4MCS3_LACFM | -
enoyl-ACP reductase (hexanoyl-ACP) | H+ + NADPH + trans-hex-2-enoyl-ACP -> NADP(+) + hexanoyl-ACP | mitochondrion | 1.3.1.104 | A0A1G4MCS3_LACFM | -
enoyl-ACP reductase (octanoyl-ACP) | H+ + NADPH + trans-oct-2-enoyl-ACP -> NADP(+) + octanoyl-ACP | mitochondrion | 1.3.1.104 | A0A1G4MCS3_LACFM | -
B-hydroxyacyl-CoA dehydratase (trans-tetradec-2-enoyl-CoA) | (S)-3-hydroxytetradecanoyl-CoA <-> H2O + trans-tetradec-2-enoyl-CoA | endoplasmic reticulum membrane | 4.2.1.134 | A0A1G4MA97_LACFM | -
trans-2-enoyl-CoA reductase (n-C14:0CoA) | H+ + NADPH + trans-tetradec-2-enoyl-CoA -> myristoyl-CoA + NADP(+) | endoplasmic reticulum membrane | 1.3.1.93 | A0A1G4MFP8_LACFM | -
B-hydroxyacyl-CoA dehydratase (trans-hexadec-2-enoyl-CoA) | (S)-3-hydroxypalmitoyl-CoA <-> H2O + trans-hexadec-2-enoyl-CoA | endoplasmic reticulum membrane | 4.2.1.134 | A0A1G4MA97_LACFM | -
trans-2-enoyl-CoA reductase (n-C16:0CoA) | H+ + NADPH + trans-hexadec-2-enoyl-CoA -> palmitoyl-CoA + NADP(+) | endoplasmic reticulum membrane | 1.3.1.93 | A0A1G4MFP8_LACFM | -
elongase II (3-oxooctadecanoyl-CoA) | malonyl-CoA + H+ + palmitoyl-CoA -> CO2 + CoA + 3-oxooctadecanoyl-CoA | endoplasmic reticulum membrane | 2.3.1.199 | A0A1G4MHC4_LACFM | -
B-hydroxyacyl-CoA dehydratase (trans-octadec-2-enoyl-CoA) | 3-hydroxyoctadecanoyl-CoA <-> H2O + trans-octadec-2-enoyl-CoA | endoplasmic reticulum membrane | 4.2.1.134 | A0A1G4MA97_LACFM | -
trans-2-enoyl-CoA reductase (n-C18:0CoA) | H+ + NADPH + trans-octadec-2-enoyl-CoA -> stearoyl-CoA + NADP(+) | endoplasmic reticulum membrane | 1.3.1.93 | A0A1G4MFP8_LACFM | -
elongase II or III (3-oxoicosanoyl-CoA) | malonyl-CoA + H+ + stearoyl-CoA -> CO2 + CoA + 3-oxoicosanoyl-CoA | endoplasmic reticulum membrane | 2.3.1.199 | A0A1G4MHC4_LACFM or A0A1G4MDB4_LACFM | -
B-hydroxyacyl-CoA dehydratase (trans-icos-2-enoyl-CoA) | 3-hydroxyicosanoyl-CoA <-> H2O + trans-icos-2-enoyl-CoA | endoplasmic reticulum membrane | 4.2.1.134 | A0A1G4MA97_LACFM | -
trans-2-enoyl-CoA reductase (n-C20:0CoA) | H+ + NADPH + trans-icos-2-enoyl-CoA -> icosanoyl-CoA + NADP(+) | endoplasmic reticulum membrane | 1.3.1.93 | A0A1G4MFP8_LACFM | -
elongase II or III (3-oxodocosanoyl-CoA) | malonyl-CoA + H+ + icosanoyl-CoA -> CO2 + CoA + 3-oxodocosanoyl-CoA | endoplasmic reticulum membrane | 2.3.1.199 | A0A1G4MHC4_LACFM or A0A1G4MDB4_LACFM | -
B-hydroxyacyl-CoA dehydratase (trans-docos-2-enoyl-CoA) | 3-hydroxydocosanoyl-CoA <-> H2O + trans-docos-2-enoyl-CoA | endoplasmic reticulum membrane | 4.2.1.134 | A0A1G4MA97_LACFM | -
trans-2-enoyl-CoA reductase (n-C22:0CoA) | H+ + NADPH + trans-docos-2-enoyl-CoA -> docosanoyl-CoA + NADP(+) | endoplasmic reticulum membrane | 1.3.1.93 | A0A1G4MFP8_LACFM | -
elongase II or III (3-oxotetracosanoyl-CoA) | malonyl-CoA + H+ + docosanoyl-CoA -> CO2 + CoA + 3-oxotetracosanoyl-CoA | endoplasmic reticulum membrane | 2.3.1.199 | A0A1G4MHC4_LACFM or A0A1G4MDB4_LACFM | -
B-hydroxyacyl-CoA dehydratase (trans-tetracos-2-enoyl-CoA) | 3-hydroxytetracosanoyl-CoA <-> H2O + trans-tetracos-2-enoyl-CoA | endoplasmic reticulum membrane | 4.2.1.134 | A0A1G4MA97_LACFM | -
trans-2-enoyl-CoA reductase (n-C24:0CoA) | H+ + NADPH + trans-tetracos-2-enoyl-CoA -> tetracosanoyl-CoA + NADP(+) | endoplasmic reticulum membrane | 1.3.1.93 | A0A1G4MFP8_LACFM | -
elongase III (3-oxohexacosanoyl-CoA) | malonyl-CoA + H+ + tetracosanoyl-CoA -> CO2 + CoA + 3-oxohexacosanoyl-CoA | endoplasmic reticulum membrane | 2.3.1.199 | A0A1G4MDB4_LACFM | -
B-hydroxyacyl-CoA dehydratase (trans-hexacos-2-enoyl-CoA) | (S)-3-hydroxyhexacosanoyl-CoA <-> H2O + trans-hexacos-2-enoyl-CoA | endoplasmic reticulum membrane | 4.2.1.134 | A0A1G4MA97_LACFM | -
trans-2-enoyl-CoA reductase (n-C26:0CoA) | H+ + NADPH + trans-hexacos-2-enoyl-CoA -> NADP(+) + hexacosanoyl-CoA | endoplasmic reticulum membrane | 1.3.1.93 | A0A1G4MFP8_LACFM | -

Genes: A0A1G4MCS3_LACFM, A0A1G4MHC4_LACFM, A0A1G4MDB4_LACFM, A0A1G4MA97_LACFM, A0A1G4MFP8_LACFM